GMP biosynthesis in Spongiibacter nanhainus

Class: Purine metabolism. Proteins placed by automatic annotation (unreviewed entries).

Sub-pathway: GMP from XMP (L-Gln route)
Step 1 of 1: GMP synthase (glutamine-hydrolyzing) (EC 6.3.5.2). Genes: guaA (I6N98_05250, A0A7T4R2I1)
  XMP + L-glutamine + ATP + H2O = GMP + L-glutamate + AMP + diphosphate + 2 H(+) [RHEA:11680]
